Glyoxylate cycle in Burkholderia puraquae

Class: Carbohydrate metabolism. Proteins placed by automatic annotation (unreviewed entries).

Sub-pathway: (S)-malate from isocitrate
Step 2 of 2: malate synthase (EC 2.3.3.9). Genes: B7G54_12200 (A0A1X1PJ22), glcB (B7G54_05525, A0A1X1PN04)
  glyoxylate + acetyl-CoA + H2O = (S)-malate + CoA + H(+) [RHEA:18181]
